AGORA2 Ruminococcus albus 8: genome-scale metabolic model of Ruminococcus albus 8 (version 2.01)
AGORA2 reconstructs the metabolism of human-associated microbes: drafts from KBase/ModelSEED refined with the DEMETER pipeline (Heinken et al. 2023, PMID 36658342).

The model has 2284 reactions, 2089 metabolites and 1021 genes. Metabolites by compartment: cytosol 1622, extracellular space 467.

Subsystems (reactions, genes):
- Exchange/demand reaction: 483, 123
- Transport, extracellular: 462, 76
- Drug metabolism: 176, 4
- Glycerophospholipid metabolism: 174, 45
- Fatty acid synthesis: 108, 11
- Cell wall biosynthesis: 50, 32
- Nucleotide interconversion: 45, 47
- Xenobiotics metabolism: 36, 29
- Glycolysis/gluconeogenesis: 26, 42
- Pentose and glucuronate interconversions: 25, 46
- Arginine and proline metabolism: 24, 43
- Valine, leucine, and isoleucine metabolism: 23, 17
- Folate metabolism: 23, 18
- Methionine and cysteine metabolism: 22, 36
- Pyrimidine synthesis: 21, 18
- Starch and sucrose metabolism: 20, 28
- Ubiquinone and other terpenoid-quinone biosynthesis: 20, 1
- Fructose and mannose metabolism: 20, 45
- NAD metabolism: 20, 21
- Peptide metabolism: 19, 3
- Pyruvate metabolism: 18, 29
- Glycine, serine, alanine, and threonine metabolism: 16, 21
- Flavonoid, isoflavonoid, and polyphenol metabolism: 16, 17
- Citric acid cycle: 15, 14
- Terpenoid backbone biosynthesis: 15, 15
- Histidine metabolism: 14, 16
- Pentose phosphate pathway: 14, 24
- Lysine metabolism: 13, 16
- Vitamin B6 metabolism: 13, 20
- Aminosugar metabolism: 13, 19
- Phenylalanine metabolism: 13, 16
- CoA synthesis: 12, 13
- Vitamin B12 metabolism: 12, 3
- Thiamine metabolism: 12, 22
- Pyrimidine catabolism: 12, 19
- Purine catabolism: 11, 9
- Purine synthesis: 11, 11
- Tryptophan metabolism: 11, 12
- Vitamin B2 metabolism: 11, 14
- Propanoate metabolism: 10, 21
- Galactose metabolism: 10, 19
- N-glycan degradation: 10, 19
- Reactions with no subsystem: 10, 13
- Miscellaneous: 9, 16
- Glutamate metabolism: 9, 19
- Tyrosine metabolism: 8, 20
- Urea cycle: 8, 12
- Sphingolipid metabolism: 8, 13
- Alanine and aspartate metabolism: 8, 10
- Biotin metabolism: 8, 7
- Plant polysaccharide degradation: 7, 15
- Glutathione metabolism: 7, 8
- Heme synthesis: 7, 1
- Beta-alanine metabolism: 6, 9
- Fatty acid oxidation: 6, 9
- Sulfur metabolism: 6, 13
- Glyoxylate and dicarboxylate metabolism: 6, 11
- Methane metabolism: 5, 6
- O-glycan degradation: 5, 6
- Nucleotide salvage pathway: 4, 5
- Cholesterol metabolism: 4, 3
- Inositol phosphate metabolism: 4, 5
- Vitamin A metabolism: 4, 7
- Selenoamino acid metabolism: 4, 4
- Unassigned: 4, 18
- Bile acid metabolism: 3, 2
- Nucleotide sugar metabolism: 3, 6
- Chlorocyclohexane and chlorobenzene degradation: 2, 1
- Aminobenzoate degradation: 2, 3
- Steroid metabolism: 2, 3
- Zeatin biosynthesis: 2, 2
- Atrazine degradation: 2, 4
- Cyanoamino acid metabolism: 2, 3
- Ascorbate and aldarate metabolism: 2, 4
- Geraniol degradation: 2, 4
- tRNA Charging: 2, 1
- Nitrogen metabolism: 2, 6
- Bile acid synthesis: 2, 6
- Lipopolysaccharide biosynthesis: 2, 3
- Taurine and hypotaurine metabolism: 2, 5
- Histone phosphorylation: 2, 4
- Limonene and pinene degradation: 2, 2
- D-Arginine and D-ornithine metabolism: 2, 1
- Stilbene, coumarine and lignin synthesis: 1, 1
- C5-branched dibasic acid metabolism: 1, 1
- Benzoate degradation: 1, 3
- Toluene degradation: 1, 1
- Squalene and cholesterol synthesis: 1, 2
- Heparan sulfate degradation: 1, 2
- Tetrahydrobiopterin metabolism: 1, 1
- Glycosphingolipid metabolism: 1, 7
- Arachidonic acid metabolism: 1, 3
- Naphthalene degradation: 1, 1
- Biosynthesis of siderophore group nonribosomal peptides: 1, 1
- Stickland reaction: 1, 0
- Primary amine metabolism: 1, 2
- Oxalate metabolism: 1, 1
- Oxidative phosphorylation: 1, 2
- Porphyrin and chlorophyll metabolism: 1, 2
- Isoquinoline alkaloid biosynthesis: 1, 5
- Carbon fixation in photosynthetic organisms: 1, 2
- ROS detoxification: 1, 3
- Others: 1, 2